MapMan bin: Protein biosynthesis > ribosome biogenesis > large ribosomal subunit (LSU) > LSU proteome > component eL32
Species: Chenopodium quinoa
Database: MapMan bin assignment (MapMan store resource 546)
Identifier: 17.1.2.1.35
Parent bin: Protein biosynthesis > ribosome biogenesis > large ribosomal subunit (LSU) > LSU proteome

Genes assigned to this bin (11):
- aur62010736-ra
- aur62028358-ra
- aur62010737-ra
- aur62036284-ra
- aur62010739-ra
- aur62028357-ra
- aur62010740-ra
- aur62025357-ra
- aur62028355-ra
- aur62025352-ra
- aur62025353-ra
